Purine biosynthesis in Martelella mediterranea DSM 17316 MACL11

Genome GCF_002043005.1 (Alphaproteobacteria); 17 of 20 orthologous groups present.

- PurF, Glutamine phosphoribosylpyrophosphate amidotransferase (COG0034; EC 2.4.2.14): Mame_RS13320 (WP_018066478.1, 496 aa)
  5-phospho-beta-D-ribosylamine + L-glutamate + diphosphate = 5-phospho-alpha-D-ribose 1-diphosphate + L-glutamine + H2O
- PurD, Phosphoribosylamine-glycine ligase (COG0151; EC 6.3.4.13): Mame_RS10960 (WP_018067573.1, 423 aa)
  5-phospho-beta-D-ribosylamine + glycine + ATP = N(1)-(5-phospho-beta-D-ribosyl)glycinamide + ADP + phosphate + H(+)
- PurN, Folate-dependent phosphoribosylglycinamide formyltransferase (COG0299; EC 2.1.2.2): Mame_RS18325 (WP_018067398.1, 217 aa)
  N(1)-(5-phospho-beta-D-ribosyl)glycinamide + (6R)-10-formyltetrahydrofolate = N(2)-formyl-N(1)-(5-phospho-beta-D-ribosyl)glycinamide + (6S)-5,6,7,8-tetrahydrofolate + H(+)
- PurU, Formyltetrahydrofolate hydrolase (COG0788; EC 3.5.1.10): Mame_RS00335 (WP_018063500.1, 294 aa)
  (6R)-10-formyltetrahydrofolate + H2O = (6S)-5,6,7,8-tetrahydrofolate + formate + H(+)
- PurL1, Phosphoribosylformylglycinamidine (FGAM) synthase, synthetase domain (COG0046; EC 6.3.5.3): Mame_RS16745 (WP_018064325.1, 744 aa)
  N(2)-formyl-N(1)-(5-phospho-beta-D-ribosyl)glycinamide + L-glutamine + ATP + H2O = 2-formamido-N(1)-(5-O-phospho-beta-D-ribosyl)acetamidine + L-glutamate + ADP + phosphate + H(+)
- PurL2, Phosphoribosylformylglycinamidine (FGAM) synthase, glutamine amidotransferase domain (COG0047; EC 6.3.5.3): Mame_RS13770 (WP_018063058.1, 224 aa)
  N(2)-formyl-N(1)-(5-phospho-beta-D-ribosyl)glycinamide + L-glutamine + ATP + H2O = 2-formamido-N(1)-(5-O-phospho-beta-D-ribosyl)acetamidine + L-glutamate + ADP + phosphate + H(+)
- PurS, Phosphoribosylformylglycinamidine (FGAM) synthase, PurS subunit (COG1828; EC 6.3.5.3): Mame_RS13775 (WP_018063059.1, 80 aa)
  N(2)-formyl-N(1)-(5-phospho-beta-D-ribosyl)glycinamide + L-glutamine + ATP + H2O = 2-formamido-N(1)-(5-O-phospho-beta-D-ribosyl)acetamidine + L-glutamate + ADP + phosphate + H(+)
- PurM, Phosphoribosylaminoimidazole (AIR) synthetase (COG0150; EC 6.3.3.1): Mame_RS18320 (WP_018067399.1, 357 aa)
  2-formamido-N(1)-(5-O-phospho-beta-D-ribosyl)acetamidine + ATP = 5-amino-1-(5-phospho-beta-D-ribosyl)imidazole + ADP + phosphate + H(+)
- PurK, Phosphoribosylaminoimidazole carboxylase (NCAIR synthetase) (COG0026; EC 6.3.4.18): Mame_RS21495 (WP_033409956.1, 354 aa)
  5-amino-1-(5-phospho-beta-D-ribosyl)imidazole + hydrogencarbonate + ATP = 5-carboxyamino-1-(5-phospho-D-ribosyl)imidazole + ADP + phosphate + 2 H(+)
- PurE, Phosphoribosylcarboxyaminoimidazole (NCAIR) mutase (COG0041; EC 5.4.99.18): Mame_RS21500 (WP_026173398.1, 167 aa)
  5-carboxyamino-1-(5-phospho-D-ribosyl)imidazole + H(+) = 5-amino-1-(5-phospho-D-ribosyl)imidazole-4-carboxylate
- PurC, Phosphoribosylaminoimidazole-succinocarboxamide (SAICAR) synthase (COG0152; EC 6.3.2.6): Mame_RS02950 (WP_018065649.1, 319 aa), Mame_RS13780 (WP_018063060.1, 253 aa)
  5-amino-1-(5-phospho-D-ribosyl)imidazole-4-carboxylate + L-aspartate + ATP = (2S)-2-[5-amino-1-(5-phospho-beta-D-ribosyl)imidazole-4-carboxamido]succinate + ADP + phosphate + 2 H(+)
- PurB, Adenylosuccinate lyase (COG0015; EC 4.3.2.2): Mame_RS11330 (WP_018063817.1, 350 aa), Mame_RS17310 (WP_026173749.1, 435 aa)
  (1) N(6)-(1,2-dicarboxyethyl)-AMP = fumarate + AMP. (2) (2S)-2-[5-amino-1-(5-phospho-beta-D-ribosyl)imidazole-4-carboxamido]succinate = 5-amino-1-(5-phospho-beta-D-ribosyl)imidazole-4-carboxamide + fumarate
- PurH, Phosphoribosylaminoimidazolecarboxamide formyltransferase (AICAR transformylase) (COG0138; EC 2.1.2.3): Mame_RS11510 (WP_018063782.1, 538 aa)
  (6R)-10-formyltetrahydrofolate + 5-amino-1-(5-phospho-beta-D-ribosyl)imidazole-4-carboxamide = 5-formamido-1-(5-phospho-D-ribosyl)imidazole-4-carboxamide + (6S)-5,6,7,8-tetrahydrofolate
- PurA, Adenylosuccinate synthase (COG0104; EC 6.3.4.4): Mame_RS07200 (WP_026173518.1, 432 aa)
  IMP + L-aspartate + GTP = N(6)-(1,2-dicarboxyethyl)-AMP + GDP + phosphate + 2 H(+)
- GuaB, IMP dehydrogenase/GMP reductase (COG0516; EC 1.1.1.205): Mame_RS05495 (WP_018066128.1, 500 aa)
  IMP + NAD(+) + H2O = XMP + NADH + H(+)
- GuaA1, GMP synthase, glutamine amidotransferase domain (COG0518; EC 6.3.5.2): Mame_RS08245 (WP_018066213.1, 232 aa), Mame_RS10000 (WP_018062806.1, 240 aa), Mame_RS21685 (WP_018063580.1, 521 aa)
  XMP + L-glutamine + ATP + H2O = GMP + L-glutamate + AMP + diphosphate + 2 H(+)
- GuaA2, GMP synthase, PP-ATPase domain/subunit (COG0519; EC 6.3.5.2): Mame_RS21685 (WP_018063580.1, 521 aa)
  XMP + L-glutamine + ATP + H2O = GMP + L-glutamate + AMP + diphosphate + 2 H(+)
Not found in this genome: PurT (COG0027), PurP (COG1759), PurO (COG3363)
